Organism: Roseovarius albus. Proteins placed by automatic annotation (unreviewed entries).

Sub-pathway: glycine from L-threonine
Step 1 of 2: L-threonine 3-dehydrogenase (EC 1.1.1.103). Genes: tdh (ROA7450_01142, A0A1X6YQ55)
  L-threonine + NAD(+) = (2S)-2-amino-3-oxobutanoate + NADH + H(+) [RHEA:13161]
Step 2 of 2: glycine C-acetyltransferase (EC 2.3.1.29). Genes: kbl (ROA7450_01144, A0A1X6YPW6)
  glycine + acetyl-CoA = (2S)-2-amino-3-oxobutanoate + CoA [RHEA:20736]

Pathway: L-threonine degradation via oxydo-reductase pathway (amino-acid degradation) in Roseovarius albus.
